A KEGG organism pathway
Organism: Desulfovibrio falkowii (Prokaryotes > Bacteria > Thermodesulfobacteriota > Desulfovibrio)
Derived from the reference map by orthology, which does not show that the pathway is active here.
Only part of this genome's gene assignments is listed here.

Reactions:
Phenylpyruvate <=> L-Phenylalanine. L-Phenylalanine + 2-Oxoglutarate <=> Phenylpyruvate + L-Glutamate (R00694, EC 2.6.1.9). Catalysed by histidinol-phosphate aminotransferase: hisC (ACF3NB_07255).

The pathway described above: Phenylalanine metabolism - Desulfovibrio falkowii
KEGG pathway dfk00360
Class: Metabolism > Amino acid metabolism
